Organism: Rattus norvegicus (translated from human by orthology)

Regulation collected from pathway and interaction resources:
Cdk2 inhibits (majority of sources) or activates [this gene product] [ACSN, BEL-Large-Corpus, ELM, HINT, HPRD, HPRD-phos, NetworKIN, PhosphoPoint, PhosphoSite, REACH, RLIMS-P, SIGNOR, Sparser, Wang, iPTMnet, phosphoELM; PMID 15279786, 17102137, 17116885, 17296725, 17303408, 17582221, 17660363, 18590585, 19793801, 7575488, 16707497, 10339564, 18691976, 20068231, 9889196, 17570479, 14749377, 16153703, 19343071, 23129444, 24216307, 27207654, 15212693, 18053699, 23479742, 29636547, 29760377, 30241373]
Ppp2r3a acts on [this gene product] [ACSN, HINT, HPRD, MPPI, SPIKE; PMID 10921877, 12370081, 16885030, 16916641, 17102137, 17116885, 17296725, 17582221, 19793801, 19890961, 21159657, 21376459, 10629059, 18397887, 16713569]
Ppp2r3b acts on [this gene product] [ACSN, HPRD, Lit-BM-17, MPPI; PMID 10921877, 12370081, 16885030, 16916641, 17102137, 17116885, 17296725, 17582221, 19793801, 19890961, 21159657, 21376459, 10629059]
Cdk1 (Cyclin-dependent kinase 1) acts on [this gene product] [ACSN, HINT; PMID 15279786, 17102137, 17116885, 17296725, 17303408, 17582221, 17660363, 18590585, 19793801, 7575488, 10339564, 21041660]
Ccna1 (Cyclin-A1) inhibits [this gene product] [ACSN, Wang; PMID 15279786, 17102137, 17116885, 17296725, 17303408, 17582221, 17660363, 18590585, 19793801, 7575488]
Ccne1 acts on [this gene product] [ACSN; PMID 15279786, 17102137, 17116885, 17296725, 17303408, 17582221, 17660363, 18590585, 19793801, 7575488]
Ccna2 inhibits [this gene product] [HINT, HPRD, LMPID, Wang; PMID 10339564, 16707497, 9566895, 9889196]
E2f3 activates [this gene product] [ACSN, SPIKE, Wang; PMID 10733529, 10766737, 18319725]
E2f2 activates [this gene product] [ACSN, SPIKE, Wang; PMID 10766737, 18319725]
E2f4 inhibits [this gene product] [ACSN, SPIKE; PMID 10766737, 18319725]
E2f6 inhibits [this gene product] [ACSN, SPIKE; PMID 15574595, 18319725]
Myc (Myc proto-oncogene protein) activates [this gene product] [DIP, HPRD, SPIKE; PMID 10899308, 17093053]
A0A0A0MY02 inhibits [this gene product] [ACSN, Wang; PMID 14633988]
A6IYU0 acts on [this gene product] [HPRD, PhosphoPoint; PMID 9889196]
A6KLF9 inhibits [this gene product] [SPIKE; PMID 15380092]
Plk1 activates [this gene product] [IntAct, PhosphoSite, REACH, RLIMS-P, SIGNOR, iPTMnet; PMID 21041660]
Zbtb16 acts on [this gene product] [SPIKE; PMID 18504436]
Signalling regulators without a cited paper, each activates [this gene product]: Casp3, Rybp, Tfdp1, Tfdp2, Tp53, Yy1 [Wang]
A0A0G2JSI8 induces transcription of [this gene product] [DoRothEA-A, ExTRI, HTRIdb, TFactS, TRRUST, DoRothEA confidence A; PMID 18541154, 19520769, 20610535, 24583551]
E2f4 induces transcription of [this gene product] [DoRothEA-A, ENCODE-proximal, HTRI, HTRIdb, PAZAR, RegNetwork, TFactS, TRED, DoRothEA confidence A; PMID 11799067, 17531812, 17671431]
E2f3 induces transcription of [this gene product] [ExTRI, NTNU.Curated, TFactS, TRRUST, DoRothEA confidence A; PMID 12411495, 18541154]
Arid3a induces transcription of [this gene product] [TRRUST, DoRothEA confidence D; PMID 23659165]
Ctnnb1 induces transcription of [this gene product] [TFactS; PMID 16132617]
E2f2 induces transcription of [this gene product] [ARACNe-GTEx, ExTRI, NTNU.Curated, TFactS, DoRothEA confidence A; PMID 12411495]
Esr1 regulates transcription of [this gene product] [HTRIdb; PMID 18414489]
Foxm1 induces transcription of [this gene product] [ARACNe-GTEx, ExTRI, NTNU.Curated, TRRUST, DoRothEA confidence A; PMID 24583551]
Foxp3 regulates transcription of [this gene product] [HTRIdb; PMID 20554955]
Gata1 (Erythroid transcription factor) induces transcription of [this gene product] [ExTRI, NTNU.Curated, TRRUST, DoRothEA confidence D; PMID 22871742]
Hcfc1 induces transcription of [this gene product] [GOA; PMID 23629655]
Kmt2e induces transcription of [this gene product] [GOA; PMID 23629655]
Msc represses transcription of [this gene product] [TRRUST, DoRothEA confidence D; PMID 15213307]
Myc (Myc proto-oncogene protein) regulates transcription of [this gene product] [HTRIdb; PMID 18414489]
Pou2f1 induces transcription of [this gene product] [ExTRI, NTNU.Curated; PMID 12006585]
Rybp induces transcription of [this gene product] [NTNU.Curated; PMID 12411495]
Ybx1 induces transcription of [this gene product] [ExTRI, NTNU.Curated, PAZAR; PMID 20079629]
Ybx1l1 induces transcription of [this gene product] [ExTRI, NTNU.Curated, PAZAR; PMID 20079629]
Yy1 induces transcription of [this gene product] [ExTRI, NTNU.Curated, TFactS, DoRothEA confidence D; PMID 12411495]
Zbtb16 regulates transcription of [this gene product] [PAZAR; PMID 18504436]
Znf143 (Zinc finger protein 143) induces transcription of [this gene product] [ExTRI, NTNU.Curated; PMID 20860770]
Binding partners, no direction known: A0A0G2K2H2 [HPRD, Lit-BM-17, SPIKE; PMID 15232106, 25241761, 17145710]; A0A8I5Y509 [HPRD, Lit-BM-17; PMID 10464337, 12614612, 23397142]; A0A8I6A918 [HINT, HPRD, Lit-BM-17, SPIKE, Wang; PMID 12912926, 9566895, 15232106, 17145710]; A6IZS7 [HINT, HPRD, IntAct, Lit-BM-17, SPIKE; PMID 14672932, 18162579, 15232106, 17145710]; A6JLZ2 [HPRD, Lit-BM-17, SPIKE; PMID 15232106, 17145710]; Cdkn2b [HPRD, Lit-BM-17, SPIKE; PMID 15232106, 17145710]; Fzr1 [BioGRID, HINT, LMPID; PMID 10995389, 14701726, 21768287]; Mcm2 [HPRD, Lit-BM-17, SPIKE; PMID 15232106, 17145710]; Mcm3 [HPRD, Lit-BM-17, SPIKE; PMID 10464337, 15232106, 17145710]; Orc2 [HPRD, Lit-BM-17, SPIKE, Wang; PMID 12614612, 15232106, 17145710]; Orc3 [HPRD, Lit-BM-17, SPIKE, Wang; PMID 15232106, 17145710]; Orc5 [HPRD, Lit-BM-17, SPIKE, Wang; PMID 15232106, 17145710]; Orc6 [HPRD, Lit-BM-17, SPIKE, Wang; PMID 15232106, 17145710]; Rbp3 [KEGG]; Rps27a [HPRD, SPIKE; PMID 10995389, 17145710]

Target: A6HIV7
Identifier: A6HIV7